Organism: Escherichia coli S88. Proteins placed by automatic annotation (unreviewed entries).

Member: crotonobetainyl-CoA hydratase (EC 4.2.1.149). Genes: caiD (ECS88_0039, B7MAF9)
  (R)-carnitinyl-CoA = crotonobetainyl-CoA + H2O [RHEA:28338]

Pathway: carnitine metabolism (amine and polyamine metabolism) in Escherichia coli S88.
